MapMan bin: Chromatin organisation > chromatin structure > DNA bending
Species: Ceratophyllum demersum
Database: MapMan bin assignment (PLAZA 5.0)
Identifier: 12.1.3
Parent bin: Chromatin organisation > chromatin structure
Child terms with annotated genes: Chromatin organisation > chromatin structure > DNA bending > architectural protein (HMG-B) (14)

Chromatin organisation > chromatin structure > DNA bending > architectural protein (HMG-B) (14):
CDE02G0773, CDE02G4389, CDE03G0021, CDE03G0409, CDE03G0487, CDE04G1419, CDE04G1588, CDE04G3528, CDE06G1624, CDE06G1625, CDE06G2367, CDE07G1247, CDE08G0504, CDE09G0361
